phenylalanine biosynthesis I

Organism: Brachypodium distachyon
Source: BrachyCyc Gramene table (computationally predicted pathway/genome database)

Identifier: PHESYN
Pathway class: L-phenylalanine Biosynthesis
Linked pathways: prephenate -> L-tyrosine biosynthesis I
Evidence in the reference record: experimental

Reaction steps:
1. chorismate => prephenate (EC 5.4.99.5; CHORISMATEMUT-RXN)
   enzyme: chorismate mutase activity, encoded by BRADI3G06050, BRADI2G50800, BRADI3G36880, BRADI1G25640
2. H+ + prephenate => 3-phenyl-2-oxopropanoate + H2O + CO2 (EC 4.2.1.51; PREPHENATEDEHYDRAT-RXN)
   enzyme: unnamed (annotated "L-phenylalanine biosynthetic process"), encoded by BRADI5G09030, BRADI4G38380, BRADI5G09020, BRADI3G31590
   enzyme: ORF, encoded by BRADI5G04847
   enzyme: amino acid binding, encoded by BRADI1G65800, BRADI1G16517
3. 3-phenyl-2-oxopropanoate + L-glutamate <=> L-phenylalanine + 2-oxoglutarate (EC 2.6.1.57; PHEAMINOTRANS-RXN)
   enzyme: carbon-sulfur lyase activity, encoded by BRADI2G34400, BRADI2G04290
   enzyme: 1-aminocyclopropane-1-carboxylate synthase activity, encoded by BRADI1G49966

Genes (14): BRADI3G06050, BRADI2G50800, BRADI3G36880, BRADI1G25640, BRADI5G09030, BRADI5G04847, BRADI4G38380, BRADI5G09020, BRADI1G65800, BRADI3G31590, BRADI1G16517, BRADI2G34400, BRADI1G49966, BRADI2G04290
